A KEGG organism pathway
Organism: Gluconobacter sphaericus (Prokaryotes > Bacteria > Alphaproteobacteria > Gluconobacter)
Genes are placed on KEGG's reference pathway by orthology. The organism may not use every step.

[Reactions]
- L-Leucine <=> 4-Methyl-2-oxopentanoate. L-Leucine + 2-Oxoglutarate <=> 4-Methyl-2-oxopentanoate + L-Glutamate (R01090, EC 2.6.1.42). Catalysed by branched-chain amino acid aminotransferase: IGS75_02740, IGS75_10600.
- Enzyme N6-(dihydrolipoyl)lysine => Enzyme N6-(lipoyl)lysine. Enzyme N6-(dihydrolipoyl)lysine + NAD+ <=> Enzyme N6-(lipoyl)lysine + NADH + H+ (R07618, EC 1.8.1.4). Catalysed by dihydrolipoyl dehydrogenase: lpdA (IGS75_12935).
- (S)-3-Hydroxyisobutyrate <=> (S)-Methylmalonate semialdehyde. (S)-3-Hydroxyisobutyrate + NAD+ <=> (S)-Methylmalonate semialdehyde + NADH + H+ (R05066, EC 1.1.1.31). Catalysed by 3-hydroxyisobutyrate dehydrogenase: IGS75_10390.
- L-Valine <=> 3-Methyl-2-oxobutanoic acid. L-Valine + 2-Oxoglutarate <=> 3-Methyl-2-oxobutanoic acid + L-Glutamate (R01214, EC 2.6.1.42). Catalysed by branched-chain amino acid aminotransferase: IGS75_02740, IGS75_10600.
- L-Isoleucine <=> (S)-3-Methyl-2-oxopentanoic acid. L-Isoleucine + 2-Oxoglutarate <=> (S)-3-Methyl-2-oxopentanoic acid + L-Glutamate (R02199, EC 2.6.1.42). Catalysed by branched-chain amino acid aminotransferase: IGS75_02740, IGS75_10600.

Name of this pathway: Valine, leucine and isoleucine degradation - Gluconobacter sphaericus
KEGG pathway gsp00280
Class: Metabolism > Amino acid metabolism
